Folate Metabolism in Coprobacter secundus 177
Subsystem of EMBL GEMs Coprobacter secundus 177, a genome-scale metabolic model of Coprobacter secundus 177. It holds 14 reactions and 11 genes.
The model file names no subsystems; reactions are grouped by the subsystem or pathway that their identifiers have in BiGG, VMH, KEGG or MetaCyc, so a group may be only a fragment of its pathway.

reaction | equation | compartment | EC | gene rule | PMID
AKP1: Alkaline phosphatase  Dihydroneopterin | 2-Amino-4-hydroxy-6-(erythro-1,2,3-trihydroxypropyl)dihydropteridine triphosphate + 3 H2O => Dihydroneopterin + 2 H+ + 3 Phosphate | cytosol | 3.1.3.1 | WP_044226728.1 or WP_052431553.1 | -
GCALDD: Glycolaldehyde dehydrogenase | Glycolaldehyde + H2O + NAD+ => Glycolate + 2 H+ + NADH | cytosol | 1.2.1.21 | WP_044229033.1 | -
HPPK: 2-amino-4-hydroxy-6-hydroxymethyldihydropteridine diphosphokinase | ATP + 2 Amino 4 hydroxy 6 hydroxymethyl 7 8 dihydropteridine => AMP + H+ + 2 Amino 4 hydroxy 6 hydroxymethyl 7 8 dihydropteridine diphosphate | cytosol | - | WP_044226574.1 | -
FOLD3: Dihydropteroate synthase | 4-Aminobenzoate + 2 Amino 4 hydroxy 6 hydroxymethyl 7 8 dihydropteridine diphosphate => Dihydropteroate + Diphosphate | cytosol | 2.5.1.15 | WP_044230675.1 | -
MTHFD: Methylenetetrahydrofolate dehydrogenase (NADP) | 5,10-Methylenetetrahydrofolate + NADP+ <=> 5,10-Methenyltetrahydrofolate + NADPH | cytosol | 1.5.1.5 | WP_044227374.1 | -
MTHFC: Methenyltetrahydrofolate cyclohydrolase | H2O + 5,10-Methenyltetrahydrofolate <=> 10-Formyltetrahydrofolate + H+ | cytosol | 3.5.4.9 | WP_044227374.1 or WP_044228807.1 | -
FTHFD: Formyltetrahydrofolate deformylase | 10-Formyltetrahydrofolate + H2O => Formate + H+ + 5,6,7,8-Tetrahydrofolate | cytosol | 3.5.1.10 | WP_044229306.1 | -
FTHFLi: Formate-tetrahydrofolate ligase | ATP + Formate + 5,6,7,8-Tetrahydrofolate => 10-Formyltetrahydrofolate + ADP + Phosphate | cytosol | 6.3.4.3 | WP_044227374.1 or WP_044228807.1 | -
THFAT: Tetrahydrofolate aminomethyltransferase | H2O + 5,10-Methenyltetrahydrofolate => 5-Formyltetrahydrofolate + H+ | cytosol | 2.1.2.10 | WP_044227587.1 | -
FOMETRi: Aminomethyltransferase | 5-Formyltetrahydrofolate + H+ => H2O + 5,10-Methenyltetrahydrofolate | cytosol | 2.1.2.10 | WP_052431632.1 | -
FTHFCL: 5 formethyltetrahydrofolate cyclo ligase | 5-Formyltetrahydrofolate + ATP => ADP + 5,10-Methenyltetrahydrofolate + Phosphate | cytosol | 6.3.3.2 | WP_052431632.1 | -
MTHFD2i: Methylenetetrahydrofolate dehydrogenase  NAD | 5,10-Methylenetetrahydrofolate + NAD+ => 5,10-Methenyltetrahydrofolate + NADH | cytosol | 1.5.1.15 | WP_044227374.1 | -
DHFOR2: Dihydrofolate reductase | 7,8-Dihydrofolate + NADP+ <=> NADPH + Folate | cytosol | - | WP_044227498.1 | -
FOLR2: Folate reductase | NADPH + Folate => 7,8-Dihydrofolate + NADP+ | cytosol | 1.5.1.3 | - | -

Genes: WP_044226728.1, WP_052431553.1, WP_044227498.1, WP_044230675.1, WP_052431632.1, WP_044229306.1, WP_044227374.1, WP_044228807.1, WP_044229033.1, WP_044226574.1, WP_044227587.1